Pathway: Bacterial chemotaxis - Delftia tsuruhatensis
KEGG pathway dts02030
Organism: Delftia tsuruhatensis (Prokaryotes > Bacteria > Betaproteobacteria > Delftia)
Projected from a reference pathway through KEGG orthologs, so not all of it need apply to this organism.
Class: Cellular Processes > Cell motility

Interactions and regulation (reference wiring, genes placed by orthology):
* BI380_24895 [cheA] activates BI380_24655 [cheY]/BI380_24890 [cheY] and BI380_05195 [cheB]/BI380_24915 [cheB] by phosphorylation.
* BI380_05195 [cheB]/BI380_24915 [cheB] activates and inhibits BI380_02030 [mcp] group (BI380_02030 [mcp], BI380_05220 [mcp], BI380_29855 [mcp], BI380_12575 [mcp], BI380_16385 [mcp], BI380_21940 [mcp], BI380_03350 [mcp], BI380_07935 [mcp], BI380_24555 [mcp], BI380_21030 [mcp], BI380_03360 [mcp], BI380_07855 [mcp], BI380_05015 [mcp], BI380_01110 [mcp], BI380_28180 [mcp], BI380_31285 [mcp], BI380_31280 [mcp], BI380_07240 [mcp], BI380_28125 [mcp], BI380_21020 [mcp], BI380_25830 [mcp]) and BI380_28740 [aer]/BI380_12375 [aer]/BI380_15910 [aer] by demethylation.
* BI380_28740 [aer]/BI380_12375 [aer]/BI380_15910 [aer] activates the complex of BI380_05085 [cheW]/BI380_24900 [cheW]/BI380_21025 [cheW] + BI380_24895 [cheA].
* BI380_02030 [mcp] group activates the complex of BI380_05085 [cheW]/BI380_24900 [cheW]/BI380_21025 [cheW] + BI380_24895 [cheA].
* BI380_24655 [cheY]/BI380_24890 [cheY] acts indirectly on the complex of BI380_24850 [fliN] + BI380_24845 [fliM] + BI380_24815 [fliG].
* The complex of BI380_24850 [fliN] + BI380_24845 [fliM] + BI380_24815 [fliG] acts indirectly on the complex of BI380_24665 [motA] + BI380_24660 [motB].
* BI380_24910 [cheD] activates BI380_02030 [mcp] group and BI380_28740 [aer]/BI380_12375 [aer]/BI380_15910 [aer].
* BI380_05200 [cheR]/BI380_24905 [cheR] activates and inhibits BI380_02030 [mcp] group and BI380_28740 [aer]/BI380_12375 [aer]/BI380_15910 [aer] by methylation.
* BI380_24650 [cheZ] inhibits BI380_24655 [cheY]/BI380_24890 [cheY] by dephosphorylation.
* BI380_24850 [fliN] inhibits BI380_24655 [cheY]/BI380_24890 [cheY] by dephosphorylation.
* D-Ribose activates BI380_12660 [rbsB]/BI380_01870 [rbsB].

Genes:
* BI380_02030: chemotaxis protein [K03406]
* BI380_05220: hypothetical protein [K03406]
* BI380_29855: chemotaxis protein [K03406]
* BI380_12575: chemotaxis protein [K03406]
* BI380_16385: chemotaxis protein [K03406]
* BI380_21940: chemotaxis protein [K03406]
* BI380_03350: chemotaxis protein [K03406]
* BI380_07935: chemotaxis protein [K03406]
* BI380_24555: chemotaxis protein [K03406]
* BI380_21030: chemotaxis protein [K03406]
* BI380_03360: chemotaxis protein [K03406]
* BI380_07855: chemotaxis protein [K03406]
* BI380_05015: chemotaxis protein [K03406]
* BI380_01110: chemotaxis protein [K03406]
* BI380_28180: histidine kinase [K03406]
* BI380_31285: chemotaxis protein [K03406]
* BI380_31280: chemotaxis protein [K03406]
* BI380_07240: chemotaxis protein [K03406]
* BI380_28125: chemotaxis protein [K03406]
* BI380_21020: chemotaxis protein [K03406]
* BI380_25830: chemotaxis protein [K03406]
* BI380_28740: chemotaxis protein [K03776]
* BI380_12375: chemotaxis protein [K03776]
* BI380_15910: diguanylate cyclase [K03776]
* BI380_12660: ABC transporter substrate-binding protein [K10439]
* BI380_01870: sugar ABC transporter substrate-binding protein [K10439]
* BI380_24895: chemotaxis protein CheA [K03407; EC 2.7.13.3]
* BI380_05085: chemotaxis protein CheW [K03408]
* BI380_24900: chemotaxis protein CheW [K03408]
* BI380_21025: chemotaxis protein CheW [K03408]
* BI380_24655: two-component system response regulator [K03413]
* BI380_24890: Fis family transcriptional regulator [K03413]
* BI380_24650: chemotaxis protein CheZ [K03414]
* BI380_05195: chemotaxis protein CheB [K03412; EC 3.1.1.61, 3.5.1.44]
* BI380_24915: chemotaxis response regulator protein-glutamate methylesterase [K03412; EC 3.1.1.61, 3.5.1.44]
* BI380_24910: chemotaxis protein CheD [K03411; EC 3.5.1.44]
* BI380_05200: chemotaxis protein CheR [K00575; EC 2.1.1.80]
* BI380_24905: chemotaxis protein CheR [K00575; EC 2.1.1.80]
* BI380_24815: flagellar motor switch protein FliG [K02410]
* BI380_24845: flagellar motor switch protein FliM [K02416]
* BI380_24850: flagellar motor switch protein FliN [K02417]
* BI380_24665: flagellar motor stator protein MotA [K02556]
* BI380_24660: flagellar motor protein MotB [K02557]
